Organism: Lupinus albus
Source: MapMan bin assignment (PLAZA 5.0)

Genes assigned to this bin (1):
- Lalb_Chr21g0311331

MapMan bin: RNA processing > pre-mRNA splicing > U12-type-intron-specific minor spliceosome > U11 small nuclear ribonucleoprotein particle (snRNP) > protein factor (U11-48K)
Identifier: 16.2.4.1.2
Parent bin: RNA processing > pre-mRNA splicing > U12-type-intron-specific minor spliceosome > U11 small nuclear ribonucleoprotein particle (snRNP)
